AGORA2 Lachnospiraceae nov ERR2221097: Vitamin B12 metabolism
Organism: Lachnospiraceae nov ERR2221097
30 reactions and 16 genes.
Reactions are grouped by the subsystem they have in other AGORA2 strains.

1. Cobinamide adenyltransferase (CBIAT), EC 2.5.1.17
   ATP + Cobinamide + H+ <-> Adenosyl cobinamide + triphosphate(5-)  (cytoplasm)
   Genes: ERR2221097.contigs.RAST.CDS.1026

2. adenosylcobinamide amidohydrolase (ADCOBASr), EC 3.5.1.90
   adenosyl-cobyric acid + 1-Aminopropan-2-ol <-> Adenosyl cobinamide + H2O  (cytoplasm)
   Genes: ERR2221097.contigs.RAST.CDS.2293

3. Adenosyl cobinamide kinase (ADOCBIK), EC 2.7.1.156
   Adenosyl cobinamide + ATP -> Adenosyl cobinamide phosphate + ADP + H+  (cytoplasm)
   Genes: ERR2221097.contigs.RAST.CDS.1763

4. Adenosyl cobinamide phosphate guanyltransferase (ACBIPGT), EC 2.7.1.156
   Adenosyl cobinamide phosphate + GTP + H+ -> Adenosine-GDP-cobinamide + Diphosphate  (cytoplasm)
   Genes: ERR2221097.contigs.RAST.CDS.1763

5. Adenosylcobalamin 5-phosphate synthase (ADOCBLS), EC 3.1.3.73
   Adenosine-GDP-cobinamide + N1-(alpha-D-ribosyl)-5,6-dimethylbenzimidazole -> Adenosylcobalamin + GMP + H+  (cytoplasm)
   Genes: ERR2221097.contigs.RAST.CDS.1238

6. Adenosyl cobinamide kinase (GTP) (ADOCBIK2), EC 2.7.1.156
   Adenosyl cobinamide + GTP -> Adenosyl cobinamide phosphate + GDP + H+  (cytoplasm)
   Genes: ERR2221097.contigs.RAST.CDS.1763

7. NADH cobIIalamin oxidoreductase (CBL2D), EC 1.16.1.4
   2 Cob(I)alamin + H+ + NAD+ <-> 2 Cob(II)alamin + NADH  (cytoplasm)
   Genes: ERR2221097.contigs.RAST.CDS.870

8. precorrin-6A reductase (CPC6R), EC 1.3.1.54
   cobalt-precorrin 6 + H+ + NADPH -> cobalt-dihydro-precorrin 6 + NADP+  (cytoplasm)
   Genes: ERR2221097.contigs.RAST.CDS.1245

9. precorrin-6Y C5,15-methyltransferase (decarboxylating) (CPC6MT), EC 2.1.1.132
   2 S-Adenosyl-L-methionine + cobalt-dihydro-precorrin 6 -> 2 S-Adenosyl-L-homocysteine + CO2 + cobalt-precorrin 8 + H+  (cytoplasm)
   Genes: ERR2221097.contigs.RAST.CDS.1242

10. precorrin-8X methylmutase (CPC8MM), EC 5.4.1.2
   cobalt-precorrin 8 <-> Cobyrinate  (cytoplasm)
   Genes: ERR2221097.contigs.RAST.CDS.1240

11. Oxygen Independent coproporphyrinogen-III oxidase (CPPPGO2), EC 1.3.99.22
   2 S-Adenosyl-L-methionine + Coproporphyrinogen III -> 2 CO2 + 2 5-Deoxyadenosine + 2 L-methionine + Protoporphyrinogen IX  (cytoplasm)

12. cob(I)yrinic acid a,c-diamide adenosyltransferase (CYRDAAT), EC 2.5.1.17
   ATP + Cob(I)yrinate a,c diamide + H+ -> Adenosyl cobyrinate diamide + triphosphate(5-)  (cytoplasm)
   Genes: ERR2221097.contigs.RAST.CDS.1026

13. adenosylcobyric acid synthase (glutamine-hydrolysing) (ADCYRS), EC 6.3.5.10
   Adenosyl cobyrinate diamide + 4 ATP + 4 L-glutamine + 4 H2O -> adenosyl-cobyric acid + 4 ADP + 4 L-glutamate + 4 H+ + 4 phosphate  (cytoplasm)
   Genes: ERR2221097.contigs.RAST.CDS.1249

14. adenosylcobinamide-phosphate synthase (ADCPS1), EC 6.3.1.10
   adenosyl-cobyric acid + 1-Aminopropan-2-ol + ATP -> Adenosyl cobinamide + ADP + H+ + phosphate  (cytoplasm)
   Genes: ERR2221097.contigs.RAST.CDS.1247

15. adenosylcobinamide-phosphate synthase (ADCPS2), EC 6.3.1.10
   adenosyl-cobyric acid + D-1-Aminopropan-2-ol O-phosphate + ATP -> Adenosyl cobinamide phosphate + ADP + H+ + phosphate  (cytoplasm)
   Genes: ERR2221097.contigs.RAST.CDS.1247

16. precorrin-3B C17-methyltransferase (PC17M), EC 2.1.1.131
   S-Adenosyl-L-methionine + Precorrin 3B -> S-Adenosyl-L-homocysteine + 3 H+ + Precorrin 4  (cytoplasm)
   Genes: ERR2221097.contigs.RAST.CDS.1236

17. precorrin-4 C11-methyltransferase (PC11M), EC 2.1.1.133
   S-Adenosyl-L-methionine + Precorrin 4 -> S-Adenosyl-L-homocysteine + H+ + Precorrin 5  (cytoplasm)
   Genes: ERR2221097.contigs.RAST.CDS.1234

18. precorrin-6A reductase (PC6AR), EC 1.3.1.54
   H+ + NADPH + Precorrin 6A -> NADP+ + Precorrin 6B  (cytoplasm)
   Genes: ERR2221097.contigs.RAST.CDS.1245

19. precorrin-6Y C5,15-methyltransferase (decarboxylating) (PC6YM), EC 2.1.1.132
   2 S-Adenosyl-L-methionine + Precorrin 6B -> 2 S-Adenosyl-L-homocysteine + CO2 + 2 H+ + Precorrin 8  (cytoplasm)
   Genes: ERR2221097.contigs.RAST.CDS.1242 or ERR2221097.contigs.RAST.CDS.1242

20. precorrin-8X methylmutase (PC8XM), EC 5.4.1.2
   H+ + Precorrin 8 -> Hydrogenobyrinate  (cytoplasm)
   Genes: ERR2221097.contigs.RAST.CDS.1240

21. alpha-ribazole 5-phosphate phosphatase (RZ5PP), EC 3.1.3.-
   N1-(5-Phospho-alpha-D-ribosyl)-5,6-dimethylbenzimidazole + H2O -> phosphate + N1-(alpha-D-ribosyl)-5,6-dimethylbenzimidazole  (cytoplasm)
   Genes: ERR2221097.contigs.RAST.CDS.2039

22. threonine-phosphate decarboxylase (THRPD), EC 4.1.1.81
   H+ + L-Threonine O-3-phosphate -> D-1-Aminopropan-2-ol O-phosphate + CO2  (cytoplasm)
   Genes: ERR2221097.contigs.RAST.CDS.1248

23. uroporphyrinogen methyltransferase (UPP3MT), EC 2.1.1.107
   2 S-Adenosyl-L-methionine + Uroporphyrinogen III -> 2 S-Adenosyl-L-homocysteine + dihydrosirohydrochlorin + H+  (cytoplasm)

24. precorrin-2 C20-methyltransferase (PC20M), EC 2.1.1.130
   S-Adenosyl-L-methionine + dihydrosirohydrochlorin -> S-Adenosyl-L-homocysteine + H+ + Precorrin 3 A  (cytoplasm)
   Genes: ERR2221097.contigs.RAST.CDS.1244

25. sirohydrochlorin dehydrogenase (NAD) (SHCHD2), EC 1.3.1.76, 2.1.1.107
   dihydrosirohydrochlorin + NAD+ -> H+ + NADH + sirohydrochlorin  (cytoplasm)

26. sirohydrochlorin cobaltochelatase, irreversible (SHCHCC2), EC 4.99.1.3
   Co2+ + sirohydrochlorin -> cobalt-precorrin 2 + H+  (cytoplasm)
   Genes: ERR2221097.contigs.RAST.CDS.1243

27. precorrin-2 C20-methyltransferase (CPC2MT), EC 2.1.1.130
   S-Adenosyl-L-methionine + cobalt-precorrin 2 -> S-Adenosyl-L-homocysteine + cobalt-precorrin 3 + H+  (cytoplasm)
   Genes: ERR2221097.contigs.RAST.CDS.1244

28. precorrin-3B C17-methyltransferase (CPC3MT), EC 2.1.1.131
   S-Adenosyl-L-methionine + cobalt-precorrin 3 -> S-Adenosyl-L-homocysteine + cobalt-precorrin 4  (cytoplasm)
   Genes: ERR2221097.contigs.RAST.CDS.1236

29. precorrin-4 C11-methyltransferase (CPC4MT), EC 2.1.1.133
   S-Adenosyl-L-methionine + cobalt-precorrin 4 -> S-Adenosyl-L-homocysteine + cobalt-precorrin 5 + H+  (cytoplasm)
   Genes: ERR2221097.contigs.RAST.CDS.1234

30. sirohydrochlorin ferrochelatase (SHCHF), EC 2.1.1.107, 1.3.1.76, 4.99.1.4
   Fe2+ + sirohydrochlorin -> 3 H+ + Siroheme  (cytoplasm)
   Genes: ERR2221097.contigs.RAST.CDS.1243